Transferases: acyltransferases (EC 2.3) in the metabolic network rhea_ENCCU of Encephalitozoon cuniculi (strain GB-M1) (Microsporidian parasite)

- acetyl-CoA C-acyltransferase: acetyl-CoA + an acyl-CoA <=> CoA + a 3-oxoacyl-CoA [generic compartment 1]. Genes: ECU06_0940. EC 2.3.1.16
- N(6)-L-threonylcarbamoyladenine synthase: adenosine(37) in tRNA + L-threonylcarbamoyladenylate <=> N(6)-L-threonylcarbamoyladenosine(37) in tRNA + AMP [generic compartment 1]. Genes: ECU09_0140. EC 2.3.1.234
